Organism: Marine Group I thaumarchaeote SCGC AAA799-B03. Proteins placed by automatic annotation (unreviewed entries).

Sub-pathway: 5-aminolevulinate from L-glutamyl-tRNA(Glu)
Step 1 of 2: glutamyl-tRNA reductase (EC 1.2.1.70). Genes: hemA (AAA799B03_00737, A0A087S7K3), hemA (AAA799B03_00281, A0A087S8S7)
  (S)-4-amino-5-oxopentanoate + tRNA(Glu) + NADP(+) = L-glutamyl-tRNA(Glu) + NADPH + H(+) [RHEA:12344]
Step 2 of 2: glutamate-1-semialdehyde 2,1-aminomutase (EC 5.4.3.8). Genes: hemL (AAA799B03_00659, A0A087S7S1)
  (S)-4-amino-5-oxopentanoate = 5-aminolevulinate [RHEA:14265]

Sub-pathway: coproporphyrinogen-III from 5-aminolevulinate
Step 1 of 4: porphobilinogen synthase (EC 4.2.1.24). Genes: hemB (AAA799B03_00738, A0A087S7K4)
  2 5-aminolevulinate = porphobilinogen + 2 H2O + H(+) [RHEA:24064]

Pathway: protoporphyrin-IX biosynthesis (porphyrin-containing compound metabolism) in Marine Group I thaumarchaeote SCGC AAA799-B03.
